Organism: Dianthus caryophyllus
Source: CarnationCyc enzyme list, placed on PMN pathways by enzyme name (computationally predicted pathway/genome database)

Steps:
1. L-aspartate + 2-oxoglutarate <=> oxaloacetate + L-glutamate (EC 2.6.1.1)
   enzyme: aspartate transaminase, encoded by DCA38044, DCA38513, DCA51452, DCA2646, DCA55885, DCA27648, DCA27649, DCA40623, DCA28290, DCA40874, DCA53248, DCA41059, DCA32517, DCA53928, DCA41902, DCA41905, DCA58024

Genes (17): DCA38044, DCA38513, DCA51452, DCA2646, DCA55885, DCA27648, DCA27649, DCA40623, DCA28290, DCA40874, DCA53248, DCA41059, DCA32517, DCA53928, DCA41902, DCA41905, DCA58024

This is the pathway L-aspartate degradation I

Identifier: ASPARTATE-DEG1-PWY
Pathway class: L-aspartate Degradation
Evidence in the reference record: computational

Summary (from the reference record of this pathway):
In prokaryotes and eukaryotes the four-carbon amino acid aspartate is converted to the corresponding keto acid oxaloacetate by transamination using α-ketoglutarate as acceptor of the amino group. This reversible reaction also biosynthesizes aspartate (see pathway L-aspartate biosynthesis). Oxaloacetate is a tricarboxylic acid (TCA) cycle intermediate, as shown in the pathway link. Oxaloacetate can also be converted by phosphoenolpyruvate carboxykinase to phosphoenolpyruvate for use in gluconeogenesis (see pathway gluconeogenesis I). Aspartate is therefore a link between amino acid and carbohydrate metabolism. In addition, aspartate is a precursor for the biosynthesis of many other compounds including lysine, threonine, methionine and NAD+ (see aspartate superpathway and L-aspartate biosynthesis).

There are also several other routes for aspartate degradation. In mammals and most land vertebrates, aspartate can be degraded by entering the urea cycle at the point of citrulline, and is ultimately converted to fumarate (see pathway urea cycle). In another eukaryotic route, aspartate is degraded to malate as part of the reversible malate-aspartate shuttle found in liver, heart and kidney. This is one of several shuttle mechanisms used to transfer electrons from cytosolic NADH produced by glycolysis into the mitochondrion, because NADH itself cannot cross the inner mitochondrial membrane (see pathway L-aspartate degradation II). In prokaryotes, aspartate can be degraded to fumarate by aspartate ammonia-lyase (see pathway L-glutamate degradation II). [Voet04] [Gottschalk86] [Salway04a]
